Pyridoxine 5'-phosphate biosynthesis in Opisthorchis felineus

Class: Cofactor biosynthesis. Proteins placed by automatic annotation (unreviewed entries).

Sub-pathway: pyridoxine 5'-phosphate from D-erythrose 4-phosphate
Step 3 of 5: phosphoserine transaminase (EC 2.6.1.52). Genes: CRM22_002769 (A0A4S2M4Y1)
  O-phospho-L-serine + 2-oxoglutarate = 3-phosphooxypyruvate + L-glutamate [RHEA:14329]
  4-(phosphooxy)-L-threonine + 2-oxoglutarate = (R)-3-hydroxy-2-oxo-4-phosphooxybutanoate + L-glutamate [RHEA:16573]
